Ergothioneine biosynthesis in Mycobacterium kyorinense

Class: Amino-acid biosynthesis. Proteins placed by automatic annotation (unreviewed entries).

Member: glutamate--cysteine ligase (EC 6.3.2.2). Genes: egtA (AWC14_18365, A0A1X1YLF8)
  L-cysteine + L-glutamate + ATP = gamma-L-glutamyl-L-cysteine + ADP + phosphate + H(+) [RHEA:13285]
Member: L-histidine N(alpha)-methyltransferase (EC 2.1.1.44). Genes: egtD (AWC14_18350, A0A1X1YLK0)
  L-histidine + 3 S-adenosyl-L-methionine = hercynine + 3 S-adenosyl-L-homocysteine + 3 H(+) [RHEA:38471]
Member: gamma-glutamyl hercynylcysteine S-oxide synthase (EC 1.14.99.50). Genes: egtB (AWC14_18360, A0A1X1YLJ4)
  gamma-L-glutamyl-L-cysteine + hercynine + O2 = gamma-L-glutamyl-hercynylcysteine S-oxide + H2O [RHEA:42672]
Member: gamma-glutamyl hercynylcysteine S-oxide hydrolase (EC 3.5.1.118). Genes: egtC (AWC14_18355, A0A1X1YLG1)
  gamma-L-glutamyl-hercynylcysteine S-oxide + H2O = S-(hercyn-2-yl)-L-cysteine S-oxide + L-glutamate [RHEA:42684]
Member: hercynylcysteine S-oxide lyase (EC 4.4.1.36). Genes: egtE (AWC14_18345, A0A1X1YLH9)
  S-(hercyn-2-yl)-L-cysteine S-oxide + AH2 + H(+) = ergothioneine + pyruvate + A + NH4(+) [RHEA:42688]
